Acetyl-CoA biosynthesis in Marinobacter panjinensis

Class: Metabolic intermediate biosynthesis. Proteins placed by automatic annotation (unreviewed entries).

Sub-pathway: acetyl-CoA from acetate
Step 1 of 2: acetate kinase (EC 2.7.2.1). Genes: ackA (FDP08_01330, A0A4V6CV19)
  acetate + ATP = acetyl phosphate + ADP [RHEA:11352]
Step 2 of 2: phosphate acetyltransferase (EC 2.3.1.8). Genes: FDP08_01325 (A0A4U6QZK2)
  acetyl-CoA + phosphate = acetyl phosphate + CoA [RHEA:19521]
